Glycolate biosynthesis in Asticcacaulis taihuensis

Class: Organic acid metabolism. Proteins placed by automatic annotation (unreviewed entries).

Sub-pathway: glycolate from 2-phosphoglycolate
Step 1 of 1: phosphoglycolate phosphatase (EC 3.1.3.18). Genes: SAMN02927928_0917 (A0A1G4Q5B2)
  2-phosphoglycolate + H2O = glycolate + phosphate [RHEA:14369]
